Organism: Pseudaminobacter soli (ex Li et al. 2025). Proteins placed by automatic annotation (unreviewed entries).

Member: 4-hydroxybenzoate polyprenyltransferase (EC 2.5.1.39). Genes: ubiA (C7I85_10455, A0A2P7SGF8)
  all-trans-octaprenyl diphosphate + 4-hydroxybenzoate = 4-hydroxy-3-(all-trans-octaprenyl)benzoate + diphosphate [RHEA:27782]
Member: 2-methoxy-6-polyprenyl-1,4-benzoquinol methylase (EC 2.1.1.201); demethylmenaquinone methyltransferase (EC 2.1.1.163). Genes: ubiE (C7I85_28725, A0A2P7RQY1)
  a 2-methoxy-6-(all-trans-polyprenyl)benzene-1,4-diol + S-adenosyl-L-methionine = a 5-methoxy-2-methyl-3-(all-trans-polyprenyl)benzene-1,4-diol + S-adenosyl-L-homocysteine + H(+) [RHEA:28286]
  a 2-demethylmenaquinol + S-adenosyl-L-methionine = a menaquinol + S-adenosyl-L-homocysteine + H(+) [RHEA:42640]
Member: 3-demethylubiquinol 3-O-methyltransferase (EC 2.1.1.64); 2-polyprenyl-6-hydroxyphenol methylase (EC 2.1.1.222). Genes: ubiG (C7I85_27075, A0A2P7RXG9)
  a 3-demethylubiquinol + S-adenosyl-L-methionine = a ubiquinol + S-adenosyl-L-homocysteine + H(+) [RHEA:44380]
  a 3-(all-trans-polyprenyl)benzene-1,2-diol + S-adenosyl-L-methionine = a 2-methoxy-6-(all-trans-polyprenyl)phenol + S-adenosyl-L-homocysteine + H(+) [RHEA:31411]
Other members. Genes: ubiB (C7I85_28720, A0A2P7RQW8), C7I85_06770 (A0A2P7SHQ9), C7I85_03385 (A0A2P7SNU4)

Pathway: ubiquinone biosynthesis (cofactor biosynthesis) in Pseudaminobacter soli (ex Li et al. 2025).
